# Neomycin, kanamycin and gentamicin biosynthesis - Ahaetulla prasina (Asian vine snake)
KEGG pathway apri00524
Organism: Ahaetulla prasina (Asian vine snake) (Eukaryotes > Animals > Reptiles > Squamata)
Genes are placed on KEGG's reference pathway by orthology. The organism may not use every step.
Class: Metabolism > Biosynthesis of other secondary metabolites

Reactions:
- D-Glucose => D-Glucose 6-phosphate. ATP + D-Glucose <=> ADP + D-Glucose 6-phosphate (R00299, EC 2.7.1.1, 2.7.1.2). Catalysed by hexokinase: HK3 (131190511), HK1 (131200382), 131200385, 131204054; glucokinase: GCK (131203815).
